Organism: Rhodococcus gordoniae. Proteins placed by automatic annotation (unreviewed entries).

Other members. Genes: aftA (NCTC13296_03101, A0A379M3L4)

Pathway: cell wall polysaccharide biosynthesis (cell wall biogenesis) in Rhodococcus gordoniae.
